# RNA processing > pre-mRNA splicing > U12-type-intron-specific minor spliceosome > U11/U12 small nuclear ribonucleoprotein particle (snRNP) > protein factor (U11/U12-65K)

Organism: Zea mays
Source: MapMan bin assignment (PLAZA 5.0)

Genes assigned to this bin (1):
- LOC100193767 (U11/U12 small nuclear ribonucleoprotein 65 kDa protein)

Identifier: 16.2.4.2.4
Parent bin: RNA processing > pre-mRNA splicing > U12-type-intron-specific minor spliceosome > U11/U12 small nuclear ribonucleoprotein particle (snRNP)
